S-adenosyl-L-methionine biosynthesis in Nonomuraea rubra

Class: Amino-acid biosynthesis. Proteins placed by automatic annotation (unreviewed entries).

Sub-pathway: S-adenosyl-L-methionine from L-methionine
Step 1 of 1: methionine adenosyltransferase (EC 2.5.1.6). Genes: metK (HD593_007679, A0A7X0U2X3)
  L-methionine + ATP + H2O = S-adenosyl-L-methionine + phosphate + diphosphate [RHEA:21080]
